One subsystem of Path2Models BMID000000142254, a genome-scale metabolic model of Leishmania donovani: 23 reactions and 26 genes.
The model assigns no subsystems; reactions are grouped by the KEGG pathway of their KEGG reaction, so a group may be only a fragment of its pathway. Arrows are two-way because the pipeline did not curate directions.

reaction | equation | compartment | EC | gene rule | PMID
selenophosphate:O-phospho-L-seryl-tRNA(Sec) selenium transferase | selenophosphate + H2O + O-Phosphoseryl-tRNA(Sec) ⇌ 2 phosphate + L-selenocysteinyl-tRNA(Sec) | intracellular | 2.9.1.2 | LDBPK_091000 | -
10-Formyltetrahydrofolate:L-methionyl-tRNA N-formyltransferase | (6S)-5,6,7,8-tetrahydrofolate + N-formylmethionyl-tRNA(fMet) ⇌ 10-formyltetrahydrofolate(2-) + Met-tRNA(Met) | intracellular | 2.1.2.9 | LDBPK_322390 | -
L-Methionine:tRNAMet ligase (AMP-forming) | H(+) + diphosphate(3-) + AMP + Met-tRNA(Met) ⇌ ATP + L-methionine zwitterion + tRNA(Met) | intracellular | 6.1.1.10 | LDBPK_210890 | -
L-glutamate:tRNA(Glu) ligase (AMP-forming) | ATP + L-glutamate + tRNA(Glu) ⇌ diphosphate(3-) + AMP + L-glutamyl-tRNA(Glu) | intracellular | 6.1.1.17, 6.1.1.24 | LDBPK_303290 | -
L-Isoleucine:tRNA(Ile) ligase (AMP-forming) | H(+) + diphosphate(3-) + AMP + L-isoleucyl-tRNA(Ile) ⇌ L-isoleucine zwitterion + ATP + tRNA(Ile) | intracellular | 6.1.1.5 | LDBPK_365870 | -
L-Asparagine:tRNA(Asn) ligase (AMP-forming) | H(+) + diphosphate(3-) + AMP + Asn-tRNA(Asn) ⇌ L-asparagine zwitterion + ATP + tRNA(Asn) | intracellular | 6.1.1.22 | LDBPK_342110 | -
L-Histidine:tRNA(His) ligase (AMP-forming) | H(+) + diphosphate(3-) + AMP + L-histidyl-tRNA(His) ⇌ L-histidine zwitterion + ATP + tRNA(His) | intracellular | 6.1.1.21 | LDBPK_300650 | -
L-Phenylalanine:tRNA(Ala) ligase (AMP-forming) | H(+) + diphosphate(3-) + AMP + L-phenylalanyl-tRNA(Phe) ⇌ ATP + tRNA(Phe) + L-phenylalanine | intracellular | 6.1.1.20 | LDBPK_191010 or LDBPK_320920 | -
L-Arginine:tRNA(Arg) ligase (AMP-forming) | 2 H(+) + diphosphate(3-) + AMP + Arg-tRNA(Arg) ⇌ ATP + L-argininium(1+) + tRNA(Arg) | intracellular | 6.1.1.19 | LDBPK_271230 | -
L-Glutamine:tRNA(Gln) ligase (AMP-forming) | H(+) + diphosphate(3-) + AMP + Gln-tRNA(Gln) ⇌ ATP + L-glutamine zwitterion + tRNA(Gln) | intracellular | 6.1.1.18 | LDBPK_151490 | -
L-Cysteine:tRNA(Cys) ligase (AMP-forming) | H(+) + ATP + L-cysteine zwitterion + tRNA(Cys) ⇌ diphosphate(3-) + AMP + L-cysteinyl-tRNA(Cys) | intracellular | 6.1.1.16 | LDBPK_120255 | -
glycine:tRNA(Gly) ligase (AMP-forming) | H(+) + diphosphate(3-) + AMP + glycyl-tRNA(Gly) ⇌ glycine + ATP + tRNA(Gly) | intracellular | 6.1.1.14 | LDBPK_364030 | -
L-Aspartate:tRNA(Asp) ligase (AMP-forming) | ATP + L-aspartate(1-) + tRNA(Asp) ⇌ diphosphate(3-) + AMP + L-aspartyl-tRNA(Asn) | intracellular | 6.1.1.12, 6.1.1.23 | LDBPK_211120 or LDBPK_300470 | -
L-Serine:tRNA(Ser) ligase (AMP-forming) | H(+) + diphosphate(3-) + AMP + L-seryl-tRNA(Ser) ⇌ ATP + L-serine + tRNA(Ser) | intracellular | 6.1.1.11 | LDBPK_110100 | -
L-serine:tRNASec ligase (AMP-forming) | H(+) + ATP + L-serine + tRNA(Sec) ⇌ diphosphate(3-) + AMP + L-seryl-tRNA(Sec) | intracellular | 6.1.1.11 | LDBPK_110100 | -
L-Valine:tRNAVal ligase (AMP-forming) | H(+) + diphosphate(3-) + AMP + L-valyl-tRNA(Val) ⇌ L-valine zwitterion + ATP + tRNA(Val) | intracellular | 6.1.1.9 | LDBPK_303170 | -
L-Alanine:tRNA(Ala) ligase (AMP-forming) | H(+) + diphosphate(3-) + AMP + Ala-tRNA(Ala) ⇌ ATP + L-alanine zwitterion + tRNA(Ala) | intracellular | 6.1.1.7 | LDBPK_221390 | -
L-Lysine:tRNALys ligase (AMP-forming) | H(+) + ATP + L-lysinium(1+) + MNXM95609 ⇌ diphosphate(3-) + AMP + L-lysyl-tRNA(Lys) | intracellular | 6.1.1.6 | LDBPK_150270 or LDBPK_300130 | -
L-Leucine:tRNA(Leu) ligase (AMP-forming) | H(+) + diphosphate(3-) + AMP + Leu-tRNA(Leu) ⇌ L-leucine zwitterion + ATP + tRNA(Leu) | intracellular | 6.1.1.4 | LDBPK_131000 | -
L-Threonine:tRNA(Thr) ligase (AMP-forming) | H(+) + diphosphate(3-) + AMP + L-threonyl-tRNA(Thr) ⇌ L-threonine zwitterion + ATP + tRNA(Thr) | intracellular | 6.1.1.3 | LDBPK_351420 | -
L-Tryptophan -tRNA(Trp) ligase (AMP-forming) | H(+) + diphosphate(3-) + AMP + L-tryptophyl-tRNA(Trp) ⇌ ATP + tRNA(Trp) + L-tryptophan zwitterion | intracellular | 6.1.1.2 | LDBPK_230340 or LDBPK_290060 | -
L-Tyrosine:tRNA(Tyr) ligase (AMP-forming) | H(+) + diphosphate(3-) + AMP + L-tyrosyl-tRNA(Tyr) ⇌ ATP + L-tyrosine zwitterion + tRNA(Tyr) | intracellular | 6.1.1.1 | LDBPK_141460 | -
L-proline:tRNA(Pro) ligase (AMP-forming) | H(+) + diphosphate(3-) + AMP + L-prolyl-tRNA(Pro) ⇌ L-proline + ATP + tRNA(Pro) | intracellular | 6.1.1.15 | LDBPK_181220 | -

Genes: LDBPK_091000, LDBPK_322390, LDBPK_303290, LDBPK_365870, LDBPK_342110, LDBPK_300650, LDBPK_191010, LDBPK_320920, LDBPK_271230, LDBPK_151490, LDBPK_120255, LDBPK_364030, LDBPK_211120, LDBPK_300470, LDBPK_110100, LDBPK_210890, LDBPK_303170, LDBPK_221390, LDBPK_150270, LDBPK_300130, LDBPK_131000, LDBPK_351420, LDBPK_230340, LDBPK_290060, LDBPK_141460, LDBPK_181220

Subsystem: Aminoacyl-tRNA biosynthesis